Nitrate reduction (assimilation) in Photobacterium indicum

Class: Nitrogen metabolism. Proteins placed by automatic annotation (unreviewed entries).

Member: nitrite reductase (cytochrome; ammonia-forming) (EC 1.7.2.2). Genes: nrfA (C9J47_07680, A0A2T3LAN3)
  6 Fe(III)-[cytochrome c] + NH4(+) + 2 H2O = 6 Fe(II)-[cytochrome c] + nitrite + 8 H(+) [RHEA:13089]
Other members. Genes: C9J47_23105 (A0A2T3L354), C9J47_06705 (A0A2T3LA85)
